Organism: Oryza alta
Source: MapMan bin assignment (PLAZA 5.0)

Genes assigned to this bin (4):
GWHGAZTO004667, GWHGAZTO057041, GWHGAZTO039364, GWHGAZTO088086

MapMan bin: Solute transport > primary active transport > V-type ATPase complex > peripheral V1 subcomplex > subunit B
Identifier: 24.1.1.2.2
Parent bin: Solute transport > primary active transport > V-type ATPase complex > peripheral V1 subcomplex
